Pathway: Tyrosine metabolism - Mammaliicoccus stepanovicii
KEGG pathway sste00350
Organism: Mammaliicoccus stepanovicii (Prokaryotes > Bacteria > Bacilli > Mammaliicoccus)
Projected from a reference pathway through KEGG orthologs, so not all of it need apply to this organism.
Class: Metabolism > Amino acid metabolism

Reactions:
L-Tyrosine <=> 3-(4-Hydroxyphenyl)pyruvate. L-Tyrosine + 2-Oxoglutarate <=> 3-(4-Hydroxyphenyl)pyruvate + L-Glutamate (R00734, EC 2.6.1.9). Catalysed by histidinol-phosphate aminotransferase: hisC_2 (SAMEA4384403_2092), hisC_1 (SAMEA4384403_0775).
Succinate semialdehyde => Succinate. Succinate semialdehyde + NAD+ + H2O <=> Succinate + NADH + H+ (R00713, EC 1.2.1.16). Catalysed by succinate-semialdehyde dehydrogenase / glutarate-semialdehyde dehydrogenase: gabD_1 (SAMEA4384403_0941), gabD_2 (SAMEA4384403_2250).
Succinate semialdehyde => Succinate. Succinate semialdehyde + NADP+ + H2O <=> Succinate + NADPH + H+ (R00714, EC 1.2.1.16, 1.2.1.79). Catalysed by succinate-semialdehyde dehydrogenase / glutarate-semialdehyde dehydrogenase: gabD_1, gabD_2.
3,4-Dihydroxyphenylethyleneglycol <=> 3,4-Dihydroxymandelaldehyde. 3,4-Dihydroxyphenylethyleneglycol + NAD+ <=> 3,4-Dihydroxymandelaldehyde + NADH + H+ (R04880, EC 1.1.1.1). Catalysed by alcohol dehydrogenase, propanol-preferring: adh1 (SAMEA4384403_0271).
